MapMan bin: Protein biosynthesis > cytosolic ribosome > small subunit (SSU) > SSU processome > UTP2/NOP14 assembly factor
Species: Chondrus crispus
Database: MapMan bin assignment (Mercator4 X4, Ensembl Plants 39)
Identifier: 17.1.2.2.14
Parent bin: Protein biosynthesis > cytosolic ribosome > small subunit (SSU) > SSU processome

Genes assigned to this bin (1):
- CHC_T00005549001 (hypothetical protein)
